L-isoleucine biosynthesis in Streptomyces caatingaensis

Class: Amino-acid biosynthesis. Proteins placed by automatic annotation (unreviewed entries).

Sub-pathway: 2-oxobutanoate from pyruvate
Step 1 of 3: (R)-citramalate synthase (EC 2.3.3.21). Genes: AC230_18255 (A0A0K9XD91)
  pyruvate + acetyl-CoA + H2O = (3R)-citramalate + CoA + H(+) [RHEA:19045]

Sub-pathway: L-isoleucine from 2-oxobutanoate
Step 1 of 4: acetolactate synthase (EC 2.2.1.6). Genes: AC230_18175 (A0A0K9XCC5), AC230_18170 (A0A0K9XCD3)
  2 pyruvate + H(+) = (2S)-2-acetolactate + CO2 [RHEA:25249]
Step 2 of 4: ketol-acid reductoisomerase (NADP(+)) (EC 1.1.1.86); ketol-acid reductoisomerase [NAD(P)(+)] (EC 1.1.1.383). Genes: ilvC (AC230_18180, A0A0K9XD75)
  (2R)-2,3-dihydroxy-3-methylbutanoate + NADP(+) = (2S)-2-acetolactate + NADPH + H(+) [RHEA:22068]
  (2R,3R)-2,3-dihydroxy-3-methylpentanoate + NADP(+) = (S)-2-ethyl-2-hydroxy-3-oxobutanoate + NADPH + H(+) [RHEA:13493]
Step 3 of 4: dihydroxy-acid dehydratase (EC 4.2.1.9). Genes: ilvD (AC230_12770, A0A0K9XH86)
  (2R,3R)-2,3-dihydroxy-3-methylpentanoate = (S)-3-methyl-2-oxopentanoate + H2O [RHEA:27694]
  (2R)-2,3-dihydroxy-3-methylbutanoate = 3-methyl-2-oxobutanoate + H2O [RHEA:24809]
Step 4 of 4: branched-chain-amino-acid transaminase (EC 2.6.1.42). Genes: AC230_18260 (A0A0K9XEJ9)
  L-isoleucine + 2-oxoglutarate = (S)-3-methyl-2-oxopentanoate + L-glutamate [RHEA:24801]
  L-leucine + 2-oxoglutarate = 4-methyl-2-oxopentanoate + L-glutamate [RHEA:18321]
  L-valine + 2-oxoglutarate = 3-methyl-2-oxobutanoate + L-glutamate [RHEA:24813]
